# Chromatin organisation > post-translational histone modification > histone deacetylation > HD1 histone deacetylase family > class-I histone deacetylase activities > HDA9-PWR deacetylation complex > component HOS15

Organism: Oryza sativa ssp. japonica
Source: MapMan bin assignment (PLAZA 5.0)

Genes assigned to this bin (1):
- LOC4342987 (WD40 repeat-containing protein HOS15)

Identifier: 12.3.2.1.1.1.3
Parent bin: Chromatin organisation > post-translational histone modification > histone deacetylation > HD1 histone deacetylase family > class-I histone deacetylase activities > HDA9-PWR deacetylation complex
